One subsystem of 2792979.9 (emmamglass/bacterialvaginosis_interactions), a genome-scale metabolic model of Gardnerella swidsinskii: 11 reactions and 12 genes.
The model file names no subsystems; reactions are grouped by the subsystem or pathway that their identifiers have in BiGG, VMH, KEGG or MetaCyc, so a group may be only a fragment of its pathway.
Identifiers like gva:HMPREF0424_1231 are KEGG genes, often of other species, which seem to stand in for this genome's matching genes.

1. Homoserine Dehydrogenase, EC 1.1.1.3
   L-Homoserine + NAD <-> L-Aspartate4-semialdehyde + NADH + H+  (cytosol)
   Genes: gva:HMPREF0424_1231

2. Homoserine Dehydrogenase, EC 1.1.1.3
   NADP + L-Homoserine <-> NADPH + H+ + L-Aspartate4-semialdehyde  (cytosol)
   Genes: gva:HMPREF0424_1231

3. Aspartate-Semialdehyde Dehydrogenase, EC 1.2.1.11
   4-Phospho-L-aspartate + NADPH + H+ <-> NADP + Phosphate + L-Aspartate4-semialdehyde  (cytosol)
   Genes: kci:CKCE_0405 or gva:HMPREF0424_0130

4. Aspartate Kinase, EC 2.7.2.4
   ATP + L-Aspartate <-> ADP + 4-Phospho-L-aspartate  (cytosol)
   Genes: blo:BL0493 or gvg:HMPREF0421_20042

5. Creatine amidinohydrolase, EC 3.5.3.3
   Creatine + H2O -> Urea + Sarcosine  (cytosol)
   Genes: bph:Bphy_6284

6. ATP:L-homoserine O-phosphotransferase, EC 2.7.1.39
   ATP + L-Homoserine -> ADP + H+ + O-Phospho-L-homoserine  (cytosol)
   Genes: gva:HMPREF0424_1230

7. O-Phospho-L-homoserine phospho-lyase (adding water), EC 4.2.3.1, 4.2.99.2
   O-Phospho-L-homoserine + H2O -> L-Threonine + Phosphate  (cytosol)
   Genes: gva:HMPREF0424_1019

8. L-O-Phosphoserine phosphohydrolase, EC 3.1.3.3
   phosphoserine + H2O -> Phosphate + L-Serine  (cytosol)
   Genes: gva:HMPREF0424_0898

9. 5,10-Methylenetetrahydrofolate:glycine hydroxymethyltransferase, EC 2.1.2.1
   L-Serine + Tetrahydrofolate <-> H2O + Glycine + 5-10-Methylenetetrahydrofolate  (cytosol)
   Genes: emt:CPZ25_004365

10. L-Serine Ammonia-Lyase, EC 4.2.1.13, 4.3.1.17, 4.3.1.19
   L-Serine -> NH3 + Pyruvate  (cytosol)
   Genes: gva:HMPREF0424_0569

11. Tryptophan Synthase, EC 4.2.1.20
   L-Serine + Indoleglycerol phosphate <-> H2O + L-Tryptophan + Glyceraldehyde3-phosphate  (cytosol)
   Genes: gva:HMPREF0424_1349

Genes: gva:HMPREF0424_1231, gva:HMPREF0424_1019, kci:CKCE_0405, gva:HMPREF0424_0130, blo:BL0493, gvg:HMPREF0421_20042, emt:CPZ25_004365, bph:Bphy_6284, gva:HMPREF0424_1230, gva:HMPREF0424_0898, gva:HMPREF0424_0569, gva:HMPREF0424_1349

Subsystem: Glycine, serine and threonine metabolism